L-isoleucine biosynthesis in Mycolicibacterium frederiksbergense

Class: Amino-acid biosynthesis. Proteins placed by automatic annotation (unreviewed entries).

Sub-pathway: 2-oxobutanoate from L-threonine
Step 1 of 1: threonine ammonia-lyase (EC 4.3.1.19). Genes: ilvA (EXE63_30185, A0A6H0SBH6)
  L-threonine = 2-oxobutanoate + NH4(+) [RHEA:22108]

Sub-pathway: L-isoleucine from 2-oxobutanoate
Step 1 of 4: acetolactate synthase (EC 2.2.1.6). Genes: EXE63_04170 (A0A6H0RY37), ilvN (EXE63_04165, A0A6H0S0G1), EXE63_01930 (A0A6H0S0G4), iolD (EXE63_25145, A0A6H0S9G4), EXE63_27870 (A0A6H0SA81)
  2 pyruvate + H(+) = (2S)-2-acetolactate + CO2 [RHEA:25249]
Step 2 of 4: ketol-acid reductoisomerase (NADP(+)) (EC 1.1.1.86); ketol-acid reductoisomerase [NAD(P)(+)] (EC 1.1.1.383). Genes: ilvC (EXE63_04160, A0A6H0RZ12)
  (2R)-2,3-dihydroxy-3-methylbutanoate + NADP(+) = (2S)-2-acetolactate + NADPH + H(+) [RHEA:22068]
  (2R,3R)-2,3-dihydroxy-3-methylpentanoate + NADP(+) = (S)-2-ethyl-2-hydroxy-3-oxobutanoate + NADPH + H(+) [RHEA:13493]
Step 3 of 4: dihydroxy-acid dehydratase (EC 4.2.1.9). Genes: ilvD (EXE63_13880, A0A6H0S726)
  (2R)-2,3-dihydroxy-3-methylbutanoate = 3-methyl-2-oxobutanoate + H2O [RHEA:24809]
  (2R,3R)-2,3-dihydroxy-3-methylpentanoate = (S)-3-methyl-2-oxopentanoate + H2O [RHEA:27694]
Step 3 of 4: dihydroxy-acid dehydratase (EC 4.2.1.9). Genes: ilvD (EXE63_29955, A0A6H0SBT8)
  (2R,3R)-2,3-dihydroxy-3-methylpentanoate = (S)-3-methyl-2-oxopentanoate + H2O [RHEA:27694]
  (2R)-2,3-dihydroxy-3-methylbutanoate = 3-methyl-2-oxobutanoate + H2O [RHEA:24809]
Step 4 of 4: branched-chain-amino-acid transaminase (EC 2.6.1.42). Genes: EXE63_26725 (A0A6H0SA95)
  L-isoleucine + 2-oxoglutarate = (S)-3-methyl-2-oxopentanoate + L-glutamate [RHEA:24801]
  L-valine + 2-oxoglutarate = 3-methyl-2-oxobutanoate + L-glutamate [RHEA:24813]
  L-leucine + 2-oxoglutarate = 4-methyl-2-oxopentanoate + L-glutamate [RHEA:18321]
